Subunit: ZNF217
Organism: Homo sapiens

Predicted complexes listed under this subunit:
- ZNF217, CTBP2 [hu.MAP]
- ZNF217, UBALD2 [hu.MAP3]
- ZNF217, ZNF516 [hu.MAP3]
- ZNF217, UBALD2, ZNF430 [hu.MAP3]